L-valine biosynthesis in Desulfolutivibrio sulfodismutans

Class: Amino-acid biosynthesis. Proteins placed by automatic annotation (unreviewed entries).

Sub-pathway: L-valine from pyruvate
Step 1 of 4: acetolactate synthase (EC 2.2.1.6). Genes: ilvB (G3N56_00910, A0A7K3NHQ5), ilvB (G3N56_04035, A0A7K3NI99), ilvN (G3N56_04040, A0A7K3NJD4)
  2 pyruvate + H(+) = (2S)-2-acetolactate + CO2 [RHEA:25249]
Step 2 of 4: ketol-acid reductoisomerase (NADP(+)) (EC 1.1.1.86); ketol-acid reductoisomerase [NAD(P)(+)] (EC 1.1.1.383). Genes: ilvC (G3N56_04045, A0A7K3NI79)
  (2R)-2,3-dihydroxy-3-methylbutanoate + NADP(+) = (2S)-2-acetolactate + NADPH + H(+) [RHEA:22068]
  (2R,3R)-2,3-dihydroxy-3-methylpentanoate + NADP(+) = (S)-2-ethyl-2-hydroxy-3-oxobutanoate + NADPH + H(+) [RHEA:13493]
Step 3 of 4: dihydroxy-acid dehydratase (EC 4.2.1.9). Genes: ilvD (G3N56_07270, A0A7K3NK14)
  (2R)-2,3-dihydroxy-3-methylbutanoate = 3-methyl-2-oxobutanoate + H2O [RHEA:24809]
  (2R,3R)-2,3-dihydroxy-3-methylpentanoate = (S)-3-methyl-2-oxopentanoate + H2O [RHEA:27694]
Step 4 of 4: branched-chain-amino-acid transaminase (EC 2.6.1.42). Genes: ilvE (G3N56_16610, A0A7K3NQJ4)
  L-isoleucine + 2-oxoglutarate = (S)-3-methyl-2-oxopentanoate + L-glutamate [RHEA:24801]
  L-leucine + 2-oxoglutarate = 4-methyl-2-oxopentanoate + L-glutamate [RHEA:18321]
  L-valine + 2-oxoglutarate = 3-methyl-2-oxobutanoate + L-glutamate [RHEA:24813]
